Secondary metabolism > phenolics > flavonoid biosynthesis > flavonol glycosides > flavonol 3-O-glycosyltransferase
Gossypium hirsutum, MapMan bin assignment (PLAZA 5.0)

Identifier: 9.2.2.7.1
Parent bin: Secondary metabolism > phenolics > flavonoid biosynthesis > flavonol glycosides

Genes assigned to this bin (7):
- Gohir.A13G042700
- Gohir.A13G042800
- Gohir.D04G161600
- Gohir.D12G023200
- Gohir.D12G023300
- Gohir.D13G041100
- Gohir.D13G041200
